# Cell cycle organisation > mitosis and meiosis > chromosome segregation > centromere assembly and maintenance > centromere maintenance factor (GIP)

Organism: Phyllostachys edulis
Source: MapMan bin assignment (PLAZA 5.0)

Genes assigned to this bin (1):
- PH02Gene06052

Identifier: 13.3.2.2.2
Parent bin: Cell cycle organisation > mitosis and meiosis > chromosome segregation > centromere assembly and maintenance
